Organism: Alteromonas portus. Proteins placed by automatic annotation (unreviewed entries).

Sub-pathway: prephenate from chorismate
Step 1 of 1: chorismate mutase (EC 5.4.99.5); prephenate dehydratase (EC 4.2.1.51). Genes: pheA (E5672_03425, A0A4U0ZRY5)
  chorismate = prephenate [RHEA:13897]
  prephenate + H(+) = 3-phenylpyruvate + CO2 + H2O [RHEA:21648]

Not placed at a step:
Other members. Genes: tyrA (E5672_03420, A0A4U0ZF38)

Pathway: prephenate biosynthesis (metabolic intermediate biosynthesis) in Alteromonas portus.
